A KEGG organism pathway
Organism: Apilactobacillus bombintestini (Prokaryotes > Bacteria > Bacilli > Apilactobacillus)
Projected from a reference pathway through KEGG orthologs, so not all of it need apply to this organism.

[Reaction sequence 1]
1) Acetyl-CoA <=> Acetyl phosphate. Acetyl-CoA + Orthophosphate <=> CoA + Acetyl phosphate (R00230, EC 2.3.1.8). Catalysed by phosphate acetyltransferase: pta (D7I45_04885).
2) Acetyl phosphate <=> Acetate. ATP + Acetate <=> ADP + Acetyl phosphate (R00315, EC 2.7.2.1). Catalysed by acetate kinase: D7I45_04265.

The pathway described above: Taurine and hypotaurine metabolism - Apilactobacillus bombintestini
KEGG pathway abom00430
Class: Metabolism > Metabolism of other amino acids

[Modules complete in this genome]
* Phosphate acetyltransferase-acetate kinase pathway, acetyl-CoA => acetate (M00579)
